Protein pupylation in Amycolatopsis pithecellobii

Class: Protein modification. Proteins placed by automatic annotation (unreviewed entries).

Other members. Genes: pafA (GKO32_23070, A0A6N7Z6Z2)
